Pathway: Porphyrin metabolism - Runella slithyformis
KEGG pathway rsi00860
Organism: Runella slithyformis (Prokaryotes > Bacteria > Bacteroidota > Runella)
Genes are placed on KEGG's reference pathway by orthology. The organism may not use every step.
Class: Metabolism > Metabolism of cofactors and vitamins

Heme biosynthesis, plants and bacteria, glutamate => heme (module M00121, complete in this genome):
1. L-Glutamate => L-Glutamyl-tRNA(Glu). tRNA(Glu) + L-Glutamate + ATP <=> L-Glutamyl-tRNA(Glu) + Diphosphate + AMP (R05578, EC 6.1.1.17). Catalysed by glutamyl-tRNA synthetase: Runsl_2187.
2. L-Glutamyl-tRNA(Glu) => (S)-4-Amino-5-oxopentanoate. L-Glutamyl-tRNA(Glu) + NADPH + H+ <=> (S)-4-Amino-5-oxopentanoate + tRNA(Glu) + NADP+ (R04109, EC 1.2.1.70). Catalysed by glutamyl-tRNA reductase: Runsl_1620.
3. (S)-4-Amino-5-oxopentanoate => 5-Aminolevulinate. 5-Aminolevulinate <=> (S)-4-Amino-5-oxopentanoate (R02272, EC 5.4.3.8). Catalysed by glutamate-1-semialdehyde 2,1-aminomutase: Runsl_0540.
4. 5-Aminolevulinate => Porphobilinogen. 2 5-Aminolevulinate <=> Porphobilinogen + 2 H2O (R00036, EC 4.2.1.24). Catalysed by porphobilinogen synthase: Runsl_1501.
5. Porphobilinogen => Hydroxymethylbilane. 4 Porphobilinogen + H2O <=> Hydroxymethylbilane + 4 Ammonia (R00084, EC 2.5.1.61). Catalysed by hydroxymethylbilane synthase: Runsl_2522.
6. Hydroxymethylbilane => Uroporphyrinogen III. Hydroxymethylbilane <=> Uroporphyrinogen III + H2O (R03165, EC 4.2.1.75). Catalysed by uroporphyrinogen-III synthase: Runsl_3516.
7. Uroporphyrinogen III => Coproporphyrinogen III. Uroporphyrinogen III <=> Coproporphyrinogen III + 4 CO2 (R03197, EC 4.1.1.37). Catalysed by uroporphyrinogen decarboxylase: Runsl_1453.
8. Coproporphyrinogen III => Protoporphyrinogen IX. Coproporphyrinogen III + Oxygen <=> Protoporphyrinogen IX + 2 CO2 + 2 H2O (R03220, EC 1.3.3.3). Catalysed by coproporphyrinogen III oxidase: Runsl_4598. Alternatively: Coproporphyrinogen III + 2 S-Adenosyl-L-methionine <=> Protoporphyrinogen IX + 2 CO2 + 2 L-Methionine + 2 5'-Deoxyadenosine (R06895, EC 1.3.98.3). Catalysed by oxygen-independent coproporphyrinogen III oxidase: Runsl_5252.
9. Protoporphyrinogen IX => Protoporphyrin. Protoporphyrinogen IX + 3 Acceptor <=> Protoporphyrin + 3 Reduced acceptor (R12605, EC 1.3.99.-). Catalysed by protoporphyrinogen IX oxidase: Runsl_3021.
10. Protoporphyrin => Heme. Protoporphyrin + Fe2+ <=> Heme + 2 H+ (R00310, EC 4.98.1.1). Catalysed by protoporphyrin/coproporphyrin ferrochelatase: Runsl_2329.

Siroheme biosynthesis, glutamyl-tRNA => siroheme (module M00846, partly present):
1. L-Glutamyl-tRNA(Glu) => (S)-4-Amino-5-oxopentanoate. Reaction R04109 (Runsl_1620), as in step 2 of module M00121.
2. (S)-4-Amino-5-oxopentanoate => 5-Aminolevulinate. Reaction R02272 (Runsl_0540), as in step 3 of module M00121.
3. 5-Aminolevulinate => Porphobilinogen. Reaction R00036 (Runsl_1501), as in step 4 of module M00121.
4. Porphobilinogen => Hydroxymethylbilane. Reaction R00084 (Runsl_2522), as in step 5 of module M00121.
5. Hydroxymethylbilane => Uroporphyrinogen III. Reaction R03165 (Runsl_3516), as in step 6 of module M00121.
6. Uroporphyrinogen III => Precorrin 2. 2 S-Adenosyl-L-methionine + Uroporphyrinogen III <=> 2 S-Adenosyl-L-homocysteine + Precorrin 2 (R03194, EC 2.1.1.107). Catalysed by uroporphyrin-III C-methyltransferase: Runsl_2438, Runsl_2536.
7. Precorrin 2 => Sirohydrochlorin. Precorrin 2 + NAD+ <=> Sirohydrochlorin + NADH + H+ (R03947, EC 1.3.1.76). Catalysed by precorrin-2 dehydrogenase: Runsl_1092.
8. Sirohydrochlorin => Siroheme. Reaction R02864. No gene is listed for this step.

Further reactions:
Hydrogenobyrinate a,c diamide => Cob(II)yrinate a,c diamide. Hydrogenobyrinate a,c diamide + Cobalt ion + ATP + H2O <=> Cob(II)yrinate a,c diamide + Orthophosphate + ADP + H+ (R05227, EC 6.6.1.2). Catalysed by cobaltochelatase CobN: Runsl_5666.
Cob(II)yrinate a,c diamide => Adenosyl cobyrinate a,c diamide. 2 ATP + 2 Cob(II)yrinate a,c diamide + [Reduced NADPH---hemoprotein reductase] <=> 2 Triphosphate + 2 Adenosyl cobyrinate a,c diamide + [Oxidized NADPH---hemoprotein reductase] (R12184, EC 2.5.1.17). Catalysed by cob(I)alamin adenosyltransferase: Runsl_3140.
Coproporphyrin III => Fe-coproporphyrin III. Fe-coproporphyrin III + 2 H+ <=> Coproporphyrin III + Fe2+ (R11329, EC 4.99.1.9). Catalysed by protoporphyrin/coproporphyrin ferrochelatase: Runsl_2329.
Cob(I)yrinate a,c diamide => Adenosyl cobyrinate a,c diamide. Cob(I)yrinate a,c diamide + ATP <=> Adenosyl cobyrinate a,c diamide + Triphosphate (R05220, EC 2.5.1.17). Catalysed by cob(I)alamin adenosyltransferase: Runsl_3140.
Uroporphyrinogen I => Coproporphyrinogen I. Uroporphyrinogen I <=> Coproporphyrinogen I + 4 CO2 (R04972, EC 4.1.1.37). Catalysed by uroporphyrinogen decarboxylase: Runsl_1453.
Protoporphyrin => Magnesium protoporphyrin. ATP + Protoporphyrin + Magnesium cation + H2O <=> ADP + Orthophosphate + Magnesium protoporphyrin + 2 H+ (R03877, EC 6.6.1.1). Catalysed by magnesium chelatase subunit I: Runsl_0780.
Bilirubin beta-diglucuronide => D-Urobilinogen. Bilirubin beta-diglucuronide + 2 H2O + 3 Reduced acceptor <=> D-Urobilinogen + 2 D-Glucuronate + 3 Acceptor (R04979, EC 3.2.1.31). Catalysed by beta-glucuronidase: Runsl_2641.
Heme => Heme O. Heme + H2O + trans,trans-Farnesyl diphosphate <=> Heme O + Diphosphate (R07411, EC 2.5.1.141). Catalysed by heme o synthase: Runsl_2971.
Heme O => Heme A. Heme O + H2O + 2 Acceptor <=> Heme A + 2 Reduced acceptor (R07412, EC 1.17.99.9). Catalysed by heme a synthase: Runsl_2970.
Cob(I)alamin => Cobamide coenzyme. ATP + Cob(I)alamin <=> Triphosphate + Cobamide coenzyme (R01492, EC 2.5.1.17). Catalysed by cob(I)alamin adenosyltransferase: Runsl_3140.
Cobinamide => Adenosyl cobinamide. ATP + Cobinamide <=> Triphosphate + Adenosyl cobinamide (R07268, EC 2.5.1.17). Catalysed by cob(I)alamin adenosyltransferase: Runsl_3140.

Modules complete in this genome:
Heme biosynthesis, plants and bacteria, glutamate => heme (M00121)
